A KEGG organism pathway
Organism: Babesia bigemina (Eukaryotes > Protists > Alveolates > Apicomplexans)
Derived from the reference map by orthology, which does not show that the pathway is active here.
Only part of this genome's gene assignments is listed here.

Reactions:
(Glc)3 (GlcNAc)2 (Man)9 (PP-Dol)1 + Protein asparagine => Dolichyl diphosphate + (Glc)3 (GlcNAc)2 (Man)9 (Asn)1. Protein asparagine + G00008 <=> Dolichyl diphosphate + G00009 (R05976, EC 2.4.99.18). Catalysed by dolichyl-diphosphooligosaccharide---protein glycosyltransferase: BBBOND_0212070.
UDP-N-acetyl-D-glucosamine + N-Acetyl-D-glucosaminyldiphosphodolichol <=> UDP + N,N'-Chitobiosyldiphosphodolichol (R05970, EC 2.4.1.141). Catalysed by beta-1,4-N-acetylglucosaminyltransferase: BBBOND_0104640.

This pathway is Various types of N-glycan biosynthesis - Babesia bigemina.
KEGG pathway bbig00513
Class: Metabolism > Glycan biosynthesis and metabolism
